Peptidoglycan biosynthesis - Peribacillus sp. R9-11
KEGG pathway peri00550
Organism: Peribacillus sp. R9-11 (Prokaryotes > Bacteria > Bacilli > Peribacillus)
Derived from the reference map by orthology, which does not show that the pathway is active here.
Class: Metabolism > Glycan biosynthesis and metabolism

[Reactions]
- UDP-N-acetyl-alpha-D-glucosamine => UDP-N-acetyl-3-(1-carboxyvinyl)-D-glucosamine. Phosphoenolpyruvate + UDP-N-acetyl-alpha-D-glucosamine <=> UDP-N-acetyl-3-(1-carboxyvinyl)-D-glucosamine + Orthophosphate (R00660, EC 2.5.1.7). Catalysed by UDP-N-acetylglucosamine 1-carboxyvinyltransferase: murA (RE409_26475), RE409_26750.
- UDP-N-acetyl-3-(1-carboxyvinyl)-D-glucosamine => UDP-N-acetylmuramate. UDP-N-acetylmuramate + NAD+ <=> UDP-N-acetyl-3-(1-carboxyvinyl)-D-glucosamine + NADH + H+ (R03191, EC 1.3.1.98). Catalysed by UDP-N-acetylmuramate dehydrogenase: murB (RE409_08305).
- UDP-N-acetylmuramate => UDP-N-acetylmuramoyl-L-alanine. ATP + UDP-N-acetylmuramate + L-Alanine <=> ADP + Orthophosphate + UDP-N-acetylmuramoyl-L-alanine (R03193, EC 6.3.2.8). Catalysed by UDP-N-acetylmuramate--alanine ligase: murC (RE409_21065).
- UDP-N-acetylmuramoyl-L-alanine => UDP-N-acetylmuramoyl-L-alanyl-D-glutamate. ATP + UDP-N-acetylmuramoyl-L-alanine + D-Glutamate <=> ADP + Orthophosphate + UDP-N-acetylmuramoyl-L-alanyl-D-glutamate (R02783, EC 6.3.2.9). Catalysed by UDP-N-acetylmuramoylalanine--D-glutamate ligase: murD (RE409_08290).
- UDP-N-acetylmuramoyl-L-alanyl-gamma-D-glutamyl-L-lysine + D-Alanyl-D-alanine => UDPMurNAc(oyl-L-Ala-D-gamma-Glu-L-Lys-D-Ala-D-Ala). ATP + UDP-N-acetylmuramoyl-L-alanyl-gamma-D-glutamyl-L-lysine + D-Alanyl-D-alanine <=> ADP + Orthophosphate + UDPMurNAc(oyl-L-Ala-D-gamma-Glu-L-Lys-D-Ala-D-Ala) (R04573, EC 6.3.2.10). Catalysed by UDP-N-acetylmuramoyl-tripeptide--D-alanyl-D-alanine ligase: murF (RE409_01450).
- UDPMurNAc(oyl-L-Ala-D-gamma-Glu-L-Lys-D-Ala-D-Ala) + di-trans,poly-cis-Undecaprenyl phosphate => MurAc(oyl-L-Ala-D-gamma-Glu-L-Lys-D-Ala-D-Ala)-diphospho-undecaprenol. UDPMurNAc(oyl-L-Ala-D-gamma-Glu-L-Lys-D-Ala-D-Ala) + di-trans,poly-cis-Undecaprenyl phosphate <=> UMP + MurAc(oyl-L-Ala-D-gamma-Glu-L-Lys-D-Ala-D-Ala)-diphospho-undecaprenol (R05629, EC 2.7.8.13). Catalysed by phospho-N-acetylmuramoyl-pentapeptide-transferase: mraY (RE409_08285).
- MurAc(oyl-L-Ala-D-gamma-Glu-L-Lys-D-Ala-D-Ala)-diphospho-undecaprenol => Undecaprenyl-diphospho-N-acetylmuramoyl-(N-acetylglucosamine)-L-alanyl-gamma-D-glutamyl-L-lysyl-D-alanyl-D-alanine. MurAc(oyl-L-Ala-D-gamma-Glu-L-Lys-D-Ala-D-Ala)-diphospho-undecaprenol + UDP-N-acetyl-alpha-D-glucosamine <=> Undecaprenyl-diphospho-N-acetylmuramoyl-(N-acetylglucosamine)-L-alanyl-gamma-D-glutamyl-L-lysyl-D-alanyl-D-alanine + UDP (R05662, EC 2.4.1.227). Catalysed by UDP-N-acetylglucosamine--N-acetylmuramyl-(pentapeptide) pyrophosphoryl-undecaprenol N-acetylglucosamine transferase: RE409_16550.
- UDP-N-acetylmuramoyl-L-alanyl-D-glutamate => UDP-N-acetylmuramoyl-L-alanyl-gamma-D-glutamyl-meso-2,6-diaminopimelate. ATP + UDP-N-acetylmuramoyl-L-alanyl-D-glutamate + meso-2,6-Diaminoheptanedioate <=> ADP + Orthophosphate + UDP-N-acetylmuramoyl-L-alanyl-gamma-D-glutamyl-meso-2,6-diaminopimelate (R02788, EC 6.3.2.13). Catalysed by UDP-N-acetylmuramoyl-L-alanyl-D-glutamate--2,6-diaminopimelate ligase: RE409_08280.
- UDP-N-acetylmuramoyl-L-alanyl-gamma-D-glutamyl-meso-2,6-diaminopimelate + D-Alanyl-D-alanine => UDP-N-acetylmuramoyl-L-alanyl-D-glutamyl-6-carboxy-L-lysyl-D-alanyl-D-alanine. ATP + UDP-N-acetylmuramoyl-L-alanyl-gamma-D-glutamyl-meso-2,6-diaminopimelate + D-Alanyl-D-alanine <=> ADP + Orthophosphate + UDP-N-acetylmuramoyl-L-alanyl-D-glutamyl-6-carboxy-L-lysyl-D-alanyl-D-alanine (R04617, EC 6.3.2.10). Catalysed by UDP-N-acetylmuramoyl-tripeptide--D-alanyl-D-alanine ligase: murF.
- UDP-N-acetylmuramoyl-L-alanyl-D-glutamyl-6-carboxy-L-lysyl-D-alanyl-D-alanine + di-trans,poly-cis-Undecaprenyl phosphate => Undecaprenyl-diphospho-N-acetylmuramoyl-L-alanyl-D-glutamyl-meso-2,6-diaminopimeloyl-D-alanyl-D-alanine. UDP-N-acetylmuramoyl-L-alanyl-D-glutamyl-6-carboxy-L-lysyl-D-alanyl-D-alanine + di-trans,poly-cis-Undecaprenyl phosphate <=> UMP + Undecaprenyl-diphospho-N-acetylmuramoyl-L-alanyl-D-glutamyl-meso-2,6-diaminopimeloyl-D-alanyl-D-alanine (R05630, EC 2.7.8.13). Catalysed by phospho-N-acetylmuramoyl-pentapeptide-transferase: mraY.
- Undecaprenyl-diphospho-N-acetylmuramoyl-L-alanyl-D-glutamyl-meso-2,6-diaminopimeloyl-D-alanyl-D-alanine => Undecaprenyl-diphospho-N-acetylmuramoyl-(N-acetylglucosamine)-L-alanyl-D-glutamyl-meso-2,6-diaminopimeloyl-D-alanyl-D-alanine. Undecaprenyl-diphospho-N-acetylmuramoyl-L-alanyl-D-glutamyl-meso-2,6-diaminopimeloyl-D-alanyl-D-alanine + UDP-N-acetyl-alpha-D-glucosamine <=> Undecaprenyl-diphospho-N-acetylmuramoyl-(N-acetylglucosamine)-L-alanyl-D-glutamyl-meso-2,6-diaminopimeloyl-D-alanyl-D-alanine + UDP (R05032, EC 2.4.1.227). Catalysed by UDP-N-acetylglucosamine--N-acetylmuramyl-(pentapeptide) pyrophosphoryl-undecaprenol N-acetylglucosamine transferase: RE409_16550.
- UDP-N-acetyl-3-(1-carboxyvinyl)-D-glucosamine => UDP-N-acetylmuramate. UDP-N-acetylmuramate + NADP+ <=> UDP-N-acetyl-3-(1-carboxyvinyl)-D-glucosamine + NADPH + H+ (R03192, EC 1.3.1.98). Catalysed by UDP-N-acetylmuramate dehydrogenase: murB.
- D-Alanine <=> D-Alanyl-D-alanine. ATP + 2 D-Alanine <=> ADP + Orthophosphate + D-Alanyl-D-alanine (R01150, EC 6.3.2.4). Catalysed by D-alanine-D-alanine ligase: RE409_01445, RE409_23010.
- di-trans,poly-cis-Undecaprenol => di-trans,poly-cis-Undecaprenyl phosphate. ATP + di-trans,poly-cis-Undecaprenol <=> ADP + di-trans,poly-cis-Undecaprenyl phosphate (R05626, EC 2.7.1.66). Catalysed by undecaprenol kinase: RE409_19130.
- trans,trans-Farnesyl diphosphate => di-trans,poly-cis-Undecaprenyl diphosphate. trans,trans-Farnesyl diphosphate + 8 Isopentenyl diphosphate <=> di-trans,poly-cis-Undecaprenyl diphosphate + 8 Diphosphate (R06447, EC 2.5.1.31). Catalysed by undecaprenyl diphosphate synthase: RE409_08955.
- di-trans,poly-cis-Undecaprenyl diphosphate => di-trans,poly-cis-Undecaprenyl phosphate. di-trans,poly-cis-Undecaprenyl diphosphate + H2O <=> di-trans,poly-cis-Undecaprenyl phosphate + Orthophosphate (R05627, EC 3.6.1.27). Catalysed by undecaprenyl-diphosphatase: RE409_16505, RE409_25030; undecaprenyl-diphosphatase: RE409_03335.

[Other genes on the map]
- RE409_17755: PBP1A family penicillin-binding protein [K05366; EC 2.4.99.28, 3.4.16.4]
- RE409_05840: PBP1A family penicillin-binding protein [K12555; EC 2.4.99.28, 3.4.16.4]
- RE409_11280: PBP1A family penicillin-binding protein [K12555; EC 2.4.99.28, 3.4.16.4]
- RE409_26855: PBP1A family penicillin-binding protein [K21464; EC 2.4.99.28, 3.4.16.4]
- RE409_07550: FtsW/RodA/SpoVE family cell cycle protein [K03588; EC 2.4.99.28]
- spoVE (RE409_08295): (GenBank) stage V sporulation protein E [K03588; EC 2.4.99.28]
- RE409_04160: FtsW/RodA/SpoVE family cell cycle protein [K05837; EC 2.4.99.28]
- rodA (RE409_25525): (GenBank) rod shape-determining protein RodA [K05837; EC 2.4.99.28]
- RE409_08270: penicillin-binding protein [K08724]
- RE409_08275: stage V sporulation protein D [K08384]
- RE409_06075: penicillin-binding protein 2 [K21465]
- RE409_14540: penicillin-binding protein 2 [K21465]
- RE409_18965: penicillin-binding protein 2 [K21465]
- RE409_00085: D-alanyl-D-alanine carboxypeptidase family protein [K07258; EC 3.4.16.4]
- RE409_01770: D-alanyl-D-alanine carboxypeptidase family protein [K07258; EC 3.4.16.4]
- RE409_18185: D-alanyl-D-alanine carboxypeptidase family protein [K07258; EC 3.4.16.4]
- RE409_18290: D-alanyl-D-alanine carboxypeptidase family protein [K07258; EC 3.4.16.4]
- dacB (RE409_02705): (GenBank) D-alanyl-D-alanine carboxypeptidase/D-alanyl-D-alanine-endopeptidase [K07259; EC 3.4.16.4, 3.4.21.-]
- vanY (RE409_06270): (GenBank) VanY-A/VanY-F/VanY-M family D-Ala-D-Ala carboxypeptidase [K07260; EC 3.4.17.14]
- RE409_25825: M15 family metallopeptidase [K07260; EC 3.4.17.14]
- RE409_21005: transglycosylase domain-containing protein [K03693]
